# Vesicle trafficking > post-Golgi trafficking > clathrin coated vesicle (CCV) machinery > AP-1 trans-Golgi network cargo adaptor complex > medium subunit mu (AP1M)

Organism: Oryza alta
Source: MapMan bin assignment (PLAZA 5.0)

Genes assigned to this bin (4):
GWHGAZTO035985 GWHGAZTO084927 GWHGAZTO004609 GWHGAZTO056973

Identifier: 22.3.1.2.3
Parent bin: Vesicle trafficking > post-Golgi trafficking > clathrin coated vesicle (CCV) machinery > AP-1 trans-Golgi network cargo adaptor complex
